Gut microbiome atlas model msp_1582, a genome-scale metabolic model of unclassified Butyricimonas (metagenomic species pangenome msp_1582): subsystems with one or two reactions
The model file names no subsystems; reactions are grouped by the subsystem or pathway that their identifiers have in BiGG, VMH, KEGG or MetaCyc, so a group may be only a fragment of its pathway.

(aminomethyl)phosphonate degradation
1. Pyrophosphate phosphohydrolase (rxn00001), EC 3.6.1.1
   H2O + PPi => 2 Phosphate + 2 H+  (cytosol)

nylon-6 oligomer degradation
1. N-(6-Aminohexanoyl)-6-aminohexanoate amidohydrolase (rxn00044), EC 3.5.1.46
   H2O + N-(6-Aminohexanoyl)-6-aminohexanoate <=> 2 Epsilcapramine  (cytosol)

pyruvate fermentation to acetate and lactate I
1. pyruvate:NAD+ 2-oxidoreductase (CoA-acetylating) (rxn00154), EC 1.2.4.1, 1.8.1.4, 2.3.1.12, 1.2.1.51
   NAD + CoA + Pyruvate => NADH + CO2 + Acetyl-CoA  (cytosol)

superpathway of chorismate metabolism
1. GTP 7,8-8,9-dihydrolase (rxn00299), EC 3.5.4.16
   H2O + GTP => Formate + H+ + 7,8-Dihydroneopterin 3'-triphosphate  (cytosol)

pentose phosphate pathway (oxidative branch) I
1. D-Glucose-6-phosphate:NADP+ 1-oxoreductase (rxn00604), EC 1.1.1.49
   NADP + D-glucose-6-phosphate <=> NADPH + H+ + 6-phospho-D-glucono-1-5-lactone  (cytosol)

glycerol degradation V
1. Phosphoenolpyruvate:glycerone phosphotransferase (rxn00745), EC 2.7.1.121
   Phosphoenolpyruvate + Glycerone => Pyruvate + Glycerone-phosphate  (cytosol)

Carbon fixation in photosynthetic organisms
1. D-Fructose 6-phosphate:D-glyceraldehyde-3-phosphate glycolaldehyde (rxn00785), EC 2.2.1.1
   D-fructose-6-phosphate + Glyceraldehyde3-phosphate <=> D-Xylulose5-phosphate + D-Erythrose4-phosphate  (cytosol)
2. Sedoheptulose 1,7-bisphosphate D-glyceraldehyde-3-phosphate-lyase (rxn01334), EC 4.1.2.13
   Sedoheptulose 1,7-bisphosphate <=> Glycerone-phosphate + D-Erythrose4-phosphate  (cytosol)

Fatty acid elongation
1. Acetyl-CoA:acetyl-CoA C-acetyltransferase (rxn00874), EC 2.3.1.9, 2.3.1.16
   CoA + 3-Oxohexanoyl-CoA => Acetyl-CoA + Butyryl-CoA  (cytosol)

Synthesis and degradation of ketone bodies
1. (S)-3-Hydroxy-3-methylglutaryl-CoA acetoacetate-lyase (rxn00991), EC 4.1.3.4
   HMG-CoA <=> Acetyl-CoA + Acetoacetate  (cytosol)

superpathway of (Kdo)2-lipid A biosynthesis
1. D-Arabinose-5-phosphate ketol-isomerase (rxn01117), EC 5.3.1.13
   D-Arabinose5-phosphate <=> D-Ribulose5-phosphate  (cytosol)

succinoglycan biosynthesis
1. UDP galactose:undecaprenyl-phosphate galactose phosphotransferase (rxn01119), EC 2.7.8.6
   UDP-galactose + Undecaprenylphosphate <=> UMP + alpha-D-Galactosyl-diphosphoundecaprenol  (cytosol)

sedoheptulose bisphosphate bypass
1. ATP:Sedoheptulose 7-phosphate 1-phosphotransferase (rxn01343), EC 2.7.1.11
   ATP + Sedoheptulose7-phosphate => ADP + Sedoheptulose 1,7-bisphosphate  (cytosol)

L-lysine biosynthesis I
1. L-Aspartate-4-semialdehyde hydro-lyase (adding pyruvate and (rxn01644), EC 4.2.1.52
   Pyruvate + L-Aspartate4-semialdehyde => 2 H2O + H+ + Dihydrodipicolinate  (cytosol)

Polyketide sugar unit biosynthesis
1. dTDP-4-amino-4,6-dideoxy-D-glucose:2-oxoglutarate aminotransferase (rxn01999), EC 2.6.1.33
   2-Oxoglutarate + dTDP-4-amino-4,6-dideoxy-D-glucose => L-Glutamate + dTDP-4-oxo-6-deoxy-D-glucose  (cytosol)

glycocholate metabolism (bacteria)
1. 3alpha,7alpha,12alpha-Trihydroxy-5beta-cholanate:NAD+ (rxn02012), EC 1.1.1.159
   NADH + H+ + 3alpha,12alpha-Dihydroxy-7-oxo-5beta-cholanate => NAD + Cholate  (cytosol)

phenylmercury acetate degradation
1. Hg:NADP+ oxidoreductase (rxn02021), EC 1.16.1.1
   NADP + Hg => NADPH + H+ + Hg2+  (cytosol)

Ascorbate and aldarate metabolism
1. D-Glucuronolactone:NAD+ oxidoreductase (rxn02122), EC 1.2.1.3
   2 H2O + NAD + Glucurone => NADH + 3 H+ + D-Glucarate  (cytosol)
2. rxn07489, EC 3.1.3.-
   H2O + L-Galactose 1-phosphate => Phosphate + H+ + L-Galactose  (cytosol)

superpathway of seleno-compound metabolism
1. O3-Acetyl-L-serine acetate-lyase (adding hydrogen sulfide) (rxn02571), EC 2.5.1.47
   O-Acetyl-L-serine + Selenide <=> Acetate + H+ + Selenocysteine  (cytosol)

Caprolactam degradation
1. epsilon-Caprolactone lactonohydrolase (rxn02663), EC 3.1.1.17
   H2O + 2-Oxepanone => H+ + 6-Hydroxyhexanoate  (cytosol)
2. dicarboxylate acyl-coa dehydrogenase (c6:0) (rxn04752), EC 1.3.99.-
   FADH2 + 5-Carboxy-2-pentenoyl-CoA => FAD + Adipyl-CoA  (cytosol)

D-Arginine and D-ornithine metabolism
1. D-threo-2,4-diaminopentanoate:NADP+ oxidoreductase(phosphorylating) (rxn02931), EC 1.2.1.12, 1.4.1.12
   H2O + NADP + 2,4-Diaminopentanoate <=> NADPH + NH3 + H+ + 2-Amino-4-oxopentanoate  (cytosol)

Steroid biosynthesis
1. S-Adenosyl-L-methionine:zymosterol C-methyltransferase (rxn03063), EC 2.1.1.41
   S-Adenosyl-L-methionine + Zymosterol => S-Adenosyl-homocysteine + H+ + Fecosterol  (cytosol)
2. rxn07312, EC 2.1.1.41
   S-Adenosyl-L-methionine + Cycloartenol => S-Adenosyl-homocysteine + H+ + 24-Methylenecycloartanol  (cytosol)

enterobacterial common antigen biosynthesis
1. dTDP-4-amino-4,6-dideoxy-D-galactose:2-oxoglutarate aminotransferase (rxn03066), EC 2.6.1.59, 2.6.1.33
   2-Oxoglutarate + dTDP-4-amino-4,6-dideoxy-D-galactose => L-Glutamate + dTDP-4-oxo-6-deoxy-D-glucose  (cytosol)
2. UDP-N-acetylglucosamine:undecaprenylphosphate N-acetylglucosamine -1-phosphate transferase (rxn08040), EC 2.7.8.33
   UDP-N-acetylglucosamine + Undecaprenylphosphate <=> UMP + Undecaprenyl diphospho N-acetyl-glucosamine  (cytosol)

lactose degradation II
1. 3-Ketolactose galactohydrolase (rxn03273), EC 3.2.1.23
   H2O + 3-Ketolactose => beta-D-Glucose + 3-Keto-beta-D-galactose  (cytosol)

Selenocompound metabolism
1. Selenocystathionine L-homocysteine-lyase (deaminating) (rxn03379), EC 4.4.1.8
   H2O + Selenocystathionine => NH3 + Pyruvate + Selenohomocysteine  (cytosol)
2. Hydrogen selenide:NADP+ oxidoreductase (rxn11571), EC 1.8.1.-
   3 NADPH + 3 H+ + Selenite => 3 H2O + 3 NADP + Selenide  (cytosol)

poly(ribitol phosphate) wall teichoic acid biosynthesis I (B. subtilis)
1. UDP-N-acetyl-D-mannosamine:N-acetyl-beta-D- (rxn03852), EC 2.4.1.187
   UDP-N-acetyl-D-mannosamine + Undecaprenyl diphospho N-acetyl-glucosamine <=> UDP + N-Acetyl-beta-D-mannosaminyl-1,4-N-acetyl-D- glucosaminyldiphosphoundecaprenol  (cytosol)

acetyl-CoA fermentation to butanoate II
1. (S)-3-Hydroxybutanoyl-CoA:NADP+ oxidoreductase (rxn03861), EC 1.1.1.157
   NADPH + H+ + Acetoacetyl-CoA => NADP + 3-Hydroxybutanoyl-CoA  (cytosol)

Aminobenzoate degradation
1. Nitrile aminohydrolase (rxn03870), EC 3.5.5.1
   2 H2O + Cyanobenzene <=> NH3 + Benzoate  (cytosol)
2. 3-hydroxy-5-oxohexanoyl-CoA:acetate CoA-transferase (rxn07623), EC 2.8.3.8
   Acetyl-CoA + 3-Hydroxy-5-oxohexanoate <=> Acetate + 3-Hydroxy-5-oxohexanoyl-CoA  (cytosol)

Butirosin and neomycin biosynthesis
1. FMNH2:NAD+ oxidoreductase (rxn03974), EC 1.5.1.29
   NADH + FMN + H+ => NAD + FMNH2  (cytosol)
2. FMNH2:NADP+ oxidoreductase (rxn03975), EC 1.5.1.29
   NADPH + FMN + H+ => NADP + FMNH2  (cytosol)

Limonene and pinene degradation
1. Aldehyde:NAD+ oxidoreductase (rxn04234), EC 1.2.1.3
   H2O + NAD + Perillaldehyde => NADH + 2 H+ + Perillic acid  (cytosol)
2. 4-isopropenyl-7-methyloxepan-2-one lactonohydrolase (rxn14136), EC 3.1.1.83
   H2O + (4S,7R)-4-Isopropenyl-7-methyl-2-oxo-oxepanone => (3S)-6-Hydroxy-3-isopropenyl-heptanoate  (cytosol)

Isoflavonoid biosynthesis
1. vestitone:NADP+ oxidoreductase (rxn04417), EC 1.3.1.45
   NADPH + H+ + 2'-Hydroformononetin <=> NADP + Vestitone  (cytosol)

Phenylpropanoid biosynthesis
1. S-adenosyl-L-methionine:caffeoyl-CoA 3-O-methyltransferase (rxn04432), EC 2.1.1.104
   S-Adenosyl-L-methionine + 5-Hydroxyferuloyl-CoA <=> S-Adenosyl-homocysteine + H+ + Sinapoyl-CoA  (cytosol)

Biosynthesis of ansamycins
1. sedoheptulose-7-phosphate:D-glyceraldehyde-3-phosphate (rxn04443), EC 2.2.1.1
   ribose-5-phosphate + Aminofructose 6-phosphate => Sedoheptulose7-phosphate + Iminoerythrose 4-phosphate  (cytosol)

Bisphenol degradation
1. aryl-ester hydrolase (rxn04702), EC 3.1.1.2
   Acetate + Quinol => H2O + 4-Hydroxyphenylacetate  (cytosol)

Metabolism of xenobiotics by cytochrome P450
1. 1,2-Dihydronaphthalene-1,2-diol dehydrogenase (rxn04822), EC 1.3.1.20
   NADP + 1,2-Dihydronaphthalene-1,2-diol => NADPH + H+ + 1,2-Naphthalenediol  (cytosol)
2. Chloral:NAD(P)+ oxidoreductase (rxn04907), EC 1.2.1.5
   NAD + Chloral hydrate => NADH + 2 H+ + Trichloroacetate  (cytosol)

colanic acid building blocks biosynthesis
1. rxn04865, EC 1.1.1.271
   GDP-4-dehydro-D-rhamnose <=> GDP-4-keto-6-L-deoxygalactose  (cytosol)

glycine betaine biosynthesis IV (from glycine)
1. S-adenosyl-L-methionine:sarcosine N-methyltransferase (rxn05010), EC 2.1.1.156, 2.1.1.157
   S-Adenosyl-L-methionine + Sarcosine => S-Adenosyl-homocysteine + H+ + Dimethylglycine  (cytosol)
2. S-adenosyl-L-methionine:N,N-dimethylglycine N-methyltransferase (rxn05011), EC 2.1.1.157
   S-Adenosyl-homocysteine + H+ + BET => S-Adenosyl-L-methionine + Dimethylglycine  (cytosol)

long-chain fatty acid activation
1. fatty-acid--CoA ligase (tetradecanoate) (rxn05736), EC 6.2.1.3
   ATP + CoA + H+ + Myristic acid => PPi + AMP + Myristoyl-CoA  (cytosol)

N-Glycan biosynthesis
1. GDPmannose:dolichyl-phosphate O-beta-D-mannosyltransferase (rxn05918), EC 2.4.1.83
   GDP-mannose + Dolichyl phosphate <=> GDP + Dolichyl phosphate D-mannose  (cytosol)

S-adenosyl-L-methionine cycle I
1. S-(5-deoxy-D-ribos-5-yl)-L-homocysteine homocysteine-lyase (rxn05958), EC 4.4.1.21
   S-Ribosylhomocysteine => Homocysteine + 4-5-dihydroxy-2-3-pentanedione  (cytosol)

Glycosphingolipid biosynthesis - ganglio series
1. N-Acetyl-D-galactosaminyl-(N-acetylneuraminyl)-D-galactosyl-D- (rxn06737), EC 3.2.1.52
   H2O + GM2 => N-Acetyl-D-chondrosamine + GM3  (cytosol)

hypusine biosynthesis
1. rxn07308, EC 2.5.1.46
   NADH + 2 H+ + Dehydrospermidine => NAD + Spermidine  (cytosol)

UREA CYCLE
1. rxn07456, EC 6.3.5.5
   2 ATP + NH3 + H2CO3 => 2 ADP + Phosphate + H+ + Carbamoylphosphate  (cytosol)

vancomycin resistance I
1. D-Ala-D-Ala dipeptidase (rxn07466), EC 3.4.13.22, 3.4.17.14
   H2O + Ala-Ala <=> 2 D-Alanine  (cytosol)

Biosynthesis of unsaturated fatty acids
1. rxn07573, EC 1.1.1.-
   NADPH + H+ + 3-Oxostearoyl-CoA => NADP + 3-Hydroxystearoyl-CoA  (cytosol)

Lipoic acid metabolism
1. octanoyl-[acp]:protein N6-octanoyltransferase (rxn07580), EC 2.3.1.181
   Octanoyl-ACP + Apoprotein => H+ + ACP + Protein N6-(octanoyl)lysine  (cytosol)
2. protein N6-(octanoyl)lysine:sulfur sulfurtransferase (rxn14033), EC 2.8.1.8
   2 S-Adenosyl-L-methionine + 2 S + Protein N6-(octanoyl)lysine => 2 L-Methionine + 2 5'-Deoxyadenosine + Protein N6-(lipoyl)lysine  (cytosol)

Styrene degradation
1. phenylacetonitrile aminohydrolase (rxn07645), EC 3.5.5.1
   NH3 + PACT => 2 H2O + H+ + Benzyl cyanide  (cytosol)

heptadecane biosynthesis
1. acyl-[acyl-carrier-protein] synthetase  (n-C18:0) (rxn08019), EC 6.2.1.20
   ATP + H+ + ocdca + ACP <=> PPi + AMP + Octadecanoyl-ACP  (cytosol)

9-decynoate biosynthesis
1. acyl-[acyl-carrier-protein] synthetase  (n-C10:0) (rxn08021), EC 6.2.1.20
   ATP + H+ + Decanoate + ACP <=> PPi + AMP + Decanoyl-ACP  (cytosol)

superpathway of cytosolic glycolysis (plants), pyruvate dehydrogenase and TCA cycle
1. 2-Oxogluterate dehydrogenase (rxn08094), EC 1.2.4.2, 1.8.1.4, 2.3.1.61
   NAD + CoA + 2-Oxoglutarate => NADH + CO2 + Succinyl-CoA  (cytosol)

superpathway of fatty acid biosynthesis II (plant)
1. enoyl-[acyl-carrier-protein] reductase (NADH) (n-C16:0) (rxn08392), EC 1.3.1.9
   NADH + H+ + (2E)-Hexadecenoyl-[acp] => NAD + Palmitoyl-ACP  (cytosol)

palmitate biosynthesis I (animals and fungi)
1. enoyl-[acyl-carrier-protein] reductase (NADPH) (n-C16:0) (rxn08393), EC 1.3.1.10
   NADPH + H+ + (2E)-Hexadecenoyl-[acp] => NADP + Palmitoyl-ACP  (cytosol)

spermine and spermidine degradation I
1. Spermidine acetyltransferase (rxn09264), EC 2.3.1.57
   Acetyl-CoA + Spermidine => CoA + H+ + N1-Acetylspermidine  (cytosol)

superpathway of phospholipid biosynthesis I (bacteria)
1. stearoyl-glycerol-3-phosphate O-acyltransferase (rxn10204), EC 2.3.1.15
   Glycerol-3-phosphate + strcoa => CoA + 1-octadecanoyl-sn-glycerol 3-phosphate  (cytosol)

sulfide oxidation III (persulfide dioxygenase)
1. S-sulfanylglutathione:oxygen oxidoreductase (rxn14050), EC 1.13.11.18
   H2O + O2 + S-Sulfanylglutathione => GSH + Sulfite  (cytosol)

ketogluconate metabolism
1. 2-dehydro-L-idonate:NADP+ 5-oxidoreductase (rxn14063), EC 1.1.1.274
   NADP + L-Sorbosonate <=> NADPH + H+ + 2,5-diketo-D-gluconate  (cytosol)

ATP biosynthesis
1. ATP synthase (four protons for one ATP) (periplasm) (rxn08173), EC 3.6.3.14, 7.1.2.2
   ADP [cytosol] + Phosphate [cytosol] + 4 H+ [extracellularC] => H2O [cytosol] + ATP [cytosol] + 3 H+ [cytosol]

L-leucine degradation I
1. 4-Methyl-2-oxopentanoate:NAD+ oxidoreductase (rxn01207_1), EC 1.2.1.25
   ADP + Phosphate + Isovaleryl-CoA => ATP + CoA + Isovaleric acid  (cytosol)